Reactions with no subsystem in Burkholderia sp. (strain 383) (part 3 of 11)
Subsystem of Path2Models BMID000000141402, a genome-scale metabolic model of Burkholderia sp. (strain 383). It holds 1063 reactions and 1379 genes.

201. Monocarboxylic acid amide amidohydrolase (MNXR35946_i), EC 3.5.1.4
   H2O + monocarboxylic acid amide ⇌ H(+) + NH4(+) + fatty acid anion  (intracellular)
   Genes: MetaCyc_GHLS_7135_MONOMER or MetaCyc_GHLS_4550_MONOMER or MetaCyc_GHLS_4969_MONOMER or MetaCyc_GHLS_5261_MONOMER or MetaCyc_GHLS_5924_MONOMER or MetaCyc_GHLS_6048_MONOMER or MetaCyc_GHLS_202_MONOMER or MetaCyc_GHLS_982_MONOMER or MetaCyc_GHLS_6753_MONOMER or MetaCyc_GHLS_7127_MONOMER or MetaCyc_GHLS_7760_MONOMER
   KEGG R03909

202. Carboxylic-ester hydrolase (MNXR59173_i), EC 3.1.1.1
   H(+) + fatty acid anion + a primary alcohol ⇌ carboxylic ester + H2O  (intracellular)
   Genes: MetaCyc_GHLS_5401_MONOMER or MetaCyc_GHLS_4373_MONOMER or MetaCyc_GHLS_6498_MONOMER or MetaCyc_GHLS_2062_MONOMER or MetaCyc_GHLS_2821_MONOMER or MetaCyc_GHLS_6859_MONOMER or MetaCyc_GHLS_7740_MONOMER
   KEGG R00630

203. MNXR61866_i, EC 2.5.1.26
   fatty acid anion + 1-alkyl-glycerone 3-phosphate ⇌ 1-acylglycerone 3-phosphate + fatty alcohol  (intracellular)
   Genes: MetaCyc_GHLS_5499_MONOMER

204. N-Acyl-D-amino acid amidohydrolase (MNXR7062_i), EC 3.5.1.81
   H2O + a N-acyl-D-amino acid ⇌ fatty acid anion + a D-amino acid  (intracellular)
   Genes: MetaCyc_GHLS_2956_MONOMER
   KEGG R02192

205. N-Acyl-L-aspartate amidohydrolase (MNXR54127_i), EC 3.5.1.15
   H2O + N-acyl-L-aspartic acid ⇌ L-aspartate(1-) + fatty acid anion  (intracellular)
   Genes: MetaCyc_GHLS_7683_MONOMER or MetaCyc_GHLS_3640_MONOMER or MetaCyc_GHLS_3669_MONOMER or MetaCyc_GHLS_4957_MONOMER
   KEGG R00546

206. MNXR61872_i, EC 3.5.1.14
   H2O + an N-acylated aliphatic-L-amino acid ⇌ fatty acid anion + an aliphatic L-amino acid  (intracellular)
   Genes: MetaCyc_GHLS_4842_MONOMER

207. MNXR63417_i, EC 3.1.2.14
   H2O + acyl-[acyl-carrier protein] ⇌ fatty acid anion + holo-[acyl-carrier protein]  (intracellular)
   Genes: MetaCyc_GHLS_4087_MONOMER

208. 1,2-Diacyl-sn-glycerol acylhydrolase (MNXR59385_i), EC 3.1.1.-, 3.1.1.3
   H2O + 1,2-diacyl-sn-glycerol ⇌ H(+) + 2-acylglycerol + fatty acid anion  (intracellular)
   KEGG R02688

209. MNXR63184_i
   2-acylglycerol ⇌ a monoacylglycerol  (intracellular)

210. MNXR63220_i, EC 1.2.1.3
   H2O + fatty aldehyde + NAD(+) ⇌ H(+) + NADH(2-) + fatty acid anion  (intracellular)
   Genes: MetaCyc_GHLS_3798_MONOMER or MetaCyc_GHLS_5407_MONOMER or MetaCyc_GHLS_5731_MONOMER or MetaCyc_GHLS_6114_MONOMER or MetaCyc_GHLS_137_MONOMER or MetaCyc_GHLS_465_MONOMER or MetaCyc_GHLS_2631_MONOMER or MetaCyc_GHLS_3383_MONOMER or MetaCyc_GHLS_6833_MONOMER or MetaCyc_GHLS_7426_MONOMER

211. Acyl-CoA hydrolase (MNXR10704_i), EC 3.1.2.18, 3.1.2.19, 3.1.2.20
   H2O + acyl-CoA ⇌ H(+) + CoA + fatty acid anion  (intracellular)
   Genes: MetaCyc_GHLS_7203_MONOMER
   KEGG R00383

212. MNXR61847_i, EC 2.8.3.8
   acetate + a 2,3,4-saturated fatty acyl CoA ⇌ acetyl-CoA(4-) + fatty acid anion  (intracellular)
   Genes: MetaCyc_GHLS_6549_MONOMER or MetaCyc_GHLS_1468_MONOMER

213. MNXR20296_i, EC 2.3.1.57
   H(+) + CoA + Aliphatic-N-Acetyl-Diamines ⇌ an aliphatic α,ω-diamine + acetyl-CoA(4-)  (intracellular)
   Genes: MetaCyc_GHLS_2621_MONOMER

214. Acetyl-CoA:N-hydroxyarylamine O-acetyltransferase (MNXR60760_i), EC 2.3.1.118
   CoA + N-acetoxyarylamine ⇌ an N-hydroxy-arylamine + acetyl-CoA(4-)  (intracellular)
   Genes: MetaCyc_GHLS_4552_MONOMER
   KEGG R08386

215. TDPFUCACTRANS-RXN.c (MNXR38079_i), EC 2.3.1.-, 2.3.1.210
   H(+) + CoA + dTDP-4-acetamido-4,6-dideoxy-D-galactose ⇌ dTDP-4-amino-4,6-dideoxy-D-galactose + acetyl-CoA(4-)  (intracellular)
   KEGG R10142

216. MNXR22346_i, EC 3.1.2.-
   H2O + 3-[(3aS,4S,5R,7aS)-5-hydroxy-7a-methyl-1-oxo-octahydro-1H-inden-4-yl]-3-oxopropanoyl-CoA ⇌ H(+) + 3-[(3aS,4S,5R,7aS)-5-hydroxy-7a-methyl-1-oxo-octahydro-1H-indene-4-carboxylate + acetyl-CoA(4-)  (intracellular)

217. MNXR58194_i, EC 2.8.3.12
   3 H(+) + acetate + 2-Hydroxyglutaryl-CoA ⇌ 4 H(+) + acetyl-CoA(4-) + (R)-2-hydroxyglutarate  (intracellular)
   Genes: MetaCyc_GHLS_4851_MONOMER

218. MNXR63950_i, EC 2.3.1.16, 2.3.1.n11
   CoA + 3-oxo-5,6-dehydrosuberyl-CoA ⇌ acetyl-CoA(4-) + 2,3-dehydroadipyl-CoA  (intracellular)
   Genes: MetaCyc_GHLS_464_MONOMER

219. MNXR63951_i, EC 4.2.1.17
   H2O + 2,3-dehydroadipyl-CoA ⇌ 3-hydroxyadipyl-CoA  (intracellular)
   Genes: MetaCyc_GHLS_3463_MONOMER or MetaCyc_GHLS_3562_MONOMER or MetaCyc_GHLS_3564_MONOMER or MetaCyc_GHLS_3843_MONOMER or MetaCyc_GHLS_4137_MONOMER or MetaCyc_GHLS_4138_MONOMER or MetaCyc_GHLS_4738_MONOMER or MetaCyc_GHLS_4853_MONOMER or MetaCyc_GHLS_4855_MONOMER or MetaCyc_GHLS_5385_MONOMER or MetaCyc_GHLS_5993_MONOMER or MetaCyc_GHLS_463_MONOMER or MetaCyc_GHLS_466_MONOMER or MetaCyc_GHLS_1565_MONOMER or MetaCyc_GHLS_2438_MONOMER or MetaCyc_GHLS_2933_MONOMER or MetaCyc_GHLS_3143_MONOMER or MetaCyc_GHLS_6822_MONOMER or MetaCyc_GHLS_6825_MONOMER or MetaCyc_GHLS_7200_MONOMER or MetaCyc_GHLS_7212_MONOMER or MetaCyc_GHLS_7364_MONOMER

220. MNXR63213_i, EC 2.3.1.174
   CoA + 3-oxoadipyl-CoA(5-) ⇌ acetyl-CoA(4-) + succinyl-CoA  (intracellular)
   Genes: MetaCyc_GHLS_464_MONOMER or MetaCyc_GHLS_3676_MONOMER

221. MNXR62144_i, EC 2.8.3.6
   succinate(2-) + 4-methyl-3-oxoadipyl-CoA ⇌ 4-methyl-3-oxoadipate + succinyl-CoA  (intracellular)
   Genes: MetaCyc_GHLS_6550_MONOMER

222. MNXR61631_i, EC 2.8.3.6
   3-oxoadipate + succinyl-CoA ⇌ 3-oxoadipyl-CoA(5-) + succinate(2-)  (intracellular)
   Genes: MetaCyc_GHLS_6550_MONOMER

223. MNXR52112_i, EC 1.3.5.4
   succinate(2-) + a menaquinone ⇌ a menaquinol + fumarate(2-)  (intracellular)
   Genes: MetaCyc_GHLS_5569_MONOMER

224. MNXR52452_i, EC 1.1.5.4
   a menaquinol + oxaloacetate ⇌ a menaquinone + (S)-malate  (intracellular)

225. MNXR63934_i, EC 1.3.5.3
   protoporphyrinogen(2-) + 3 a menaquinone ⇌ 3 a menaquinol + Protoporphyrin  (intracellular)

226. MNXR37177_i, EC 1.1.5.4
   a quinone + (S)-malate ⇌ a quinol + oxaloacetate  (intracellular)
   Genes: MetaCyc_GHLS_6371_MONOMER

227. NADPH:quinone oxidoreductase (MNXR60400_i), EC 1.6.5.10, 1.6.5.2
   H(+) + a quinone + NADPH ⇌ a quinol + NADP(+)  (intracellular)
   Genes: MetaCyc_GHLS_5752_MONOMER
   KEGG R07359

228. 7,8-Dihydrobiopterin:NADP+ oxidoreductase (MNXR56583_i), EC 1.1.1.153
   H(+) + Sepiapterin + NADPH ⇌ NADP(+) + L-erythro-7,8-dihydrobiopterin  (intracellular)
   Genes: MetaCyc_GHLS_3493_MONOMER
   KEGG R02975

229. MNXR23866_i, EC 1.3.1.39
   H(+) + NADPH + a trans hex-2-enoyl-[acp] ⇌ NADP(+) + a hexanoyl-[acp]  (intracellular)

230. MNXR63793_i, EC 2.3.1.41
   H(+) + a hexanoyl-[acp] + malonyl-CoA ⇌ CoA + CO(2) + a 3-oxo-octanoyl-[acp]  (intracellular)
   Genes: MetaCyc_GHLS_6780_MONOMER or MetaCyc_GHLS_4836_MONOMER or MetaCyc_GHLS_5143_MONOMER or MetaCyc_GHLS_5337_MONOMER or MetaCyc_GHLS_113_MONOMER or MetaCyc_GHLS_473_MONOMER or MetaCyc_GHLS_1084_MONOMER or MetaCyc_GHLS_1088_MONOMER or MetaCyc_GHLS_1854_MONOMER or MetaCyc_GHLS_2072_MONOMER or MetaCyc_GHLS_2984_MONOMER or MetaCyc_GHLS_6781_MONOMER or MetaCyc_GHLS_6933_MONOMER

231. MNXR23868_i, EC 1.1.1.100
   H(+) + NADPH + a 3-oxo-octanoyl-[acp] ⇌ a (R)-3-hydroxyoctanoyl-[acp] + NADP(+)  (intracellular)

232. MNXR20007_i, EC 4.2.1.59
   H2O + a trans oct-2-enoyl-[acp] ⇌ a (R)-3-hydroxyoctanoyl-[acp]  (intracellular)

233. R08208 (MNXR4894_i), EC 1.1.1.153, 1.1.1.325
   5,6,7,8-tetrahydrobiopterin + 2 NADP(+) ⇌ 2 H(+) + 6-pyruvoyl-5,6,7,8-tetrahydropterin + 2 NADPH  (intracellular)
   Genes: MetaCyc_GHLS_3493_MONOMER
   KEGG R08208, R09990

234. MNXR23872_i, EC 1.3.1.39
   H(+) + NADPH + a trans-Δ2-decenoyl-[acp] ⇌ NADP(+) + a decanoyl-[acp]  (intracellular)

235. MNXR23951_i, EC 1.3.1.9
   H(+) + NADH(2-) + a trans-Δ2-decenoyl-[acp] ⇌ a decanoyl-[acp] + NAD(+)  (intracellular)
   Genes: MetaCyc_GHLS_6057_MONOMER

236. MNXR37188_i, EC 1.1.1.57
   H(+) + NADH(2-) + keto-D-fructuronate ⇌ D-mannonate + NAD(+)  (intracellular)

237. MNXR21032_i, EC 1.1.1.1
   H(+) + NADH(2-) + (5-hydroxyindol-3-yl)acetaldehyde ⇌ NAD(+) + 5-hydroxytryptophol  (intracellular)
   Genes: MetaCyc_GHLS_5496_MONOMER or MetaCyc_GHLS_5972_MONOMER or MetaCyc_GHLS_6857_MONOMER

238. MNXR62210_i, EC 2.4.1.17
   H(+) + 5-hydroxytryptophol glucuronide + UDP ⇌ 5-hydroxytryptophol + UDP-alpha-D-glucuronate(3-)  (intracellular)
   Genes: MetaCyc_GHLS_1926_MONOMER

239. MNXR62181_i, EC 2.4.1.17
   H(+) + UDP + tetraiodothyroacetate ether glucuronide ⇌ UDP-alpha-D-glucuronate(3-) + tetraiodothyroacetate  (intracellular)
   Genes: MetaCyc_GHLS_1926_MONOMER

240. MNXR62182_i, EC 2.4.1.17
   UDP + tetraiodothyroacetate ester glucuronide ⇌ UDP-alpha-D-glucuronate(3-) + tetraiodothyroacetate  (intracellular)
   Genes: MetaCyc_GHLS_1926_MONOMER

241. MNXR62184_i, EC 2.4.1.17
   H(+) + UDP + triiodothyroacetate ether glucuronide ⇌ 3,3',5-triiodothyroacetate + UDP-alpha-D-glucuronate(3-)  (intracellular)
   Genes: MetaCyc_GHLS_1926_MONOMER

242. MNXR62183_i, EC 2.4.1.17
   UDP + triiodothyroacetate ester glucuronide ⇌ 3,3',5-triiodothyroacetate + UDP-alpha-D-glucuronate(3-)  (intracellular)
   Genes: MetaCyc_GHLS_1926_MONOMER

243. MNXR58379_i, EC 2.4.1.17
   H(+) + UDP + mycophenolic acid phenolic glucuronide ⇌ mycophenolate + UDP-alpha-D-glucuronate(3-)  (intracellular)
   Genes: MetaCyc_GHLS_1926_MONOMER

244. MNXR58378_i, EC 2.4.1.17
   UDP + mycophenolic acid O-acyl-glucuronide ⇌ mycophenolate + UDP-alpha-D-glucuronate(3-)  (intracellular)
   Genes: MetaCyc_GHLS_1926_MONOMER

245. MNXR62178_i, EC 2.4.1.17
   H(+) + 3,5,3'-triiodo-L-thyronine phenolic β-D-glucuronide + UDP ⇌ 3,3',5-triiodo-L-thyronine + UDP-alpha-D-glucuronate(3-)  (intracellular)
   Genes: MetaCyc_GHLS_1926_MONOMER

246. MNXR62180_i, EC 2.4.1.17
   H(+) + 3,5,3'-triiodo-L-thyronine acyl β-D-glucuronide + UDP ⇌ 3,3',5-triiodo-L-thyronine + UDP-alpha-D-glucuronate(3-)  (intracellular)
   Genes: MetaCyc_GHLS_1926_MONOMER

247. MNXR64121_i, EC 2.4.1.17
   H(+) + UDP + trans-3-hydroxycotinine-glucuronide ⇌ trans-3-hydroxycotinine + UDP-alpha-D-glucuronate(3-)  (intracellular)
   Genes: MetaCyc_GHLS_1926_MONOMER

248. MNXR64120_i, EC 1.14.14.1
   H2O + an oxidized flavoprotein + trans-3-hydroxycotinine ⇌ a reduced flavoprotein + dioxygen + (-)-cotinine  (intracellular)
   Genes: MetaCyc_GHLS_4194_MONOMER or MetaCyc_GHLS_5108_MONOMER or MetaCyc_GHLS_6887_MONOMER

249. MNXR64122_i, EC 1.14.14.1
   5'-hydroxycotinine + H2O + an oxidized flavoprotein ⇌ a reduced flavoprotein + dioxygen + (-)-cotinine  (intracellular)
   Genes: MetaCyc_GHLS_4194_MONOMER or MetaCyc_GHLS_5108_MONOMER or MetaCyc_GHLS_6887_MONOMER

250. MNXR23496_i, EC 1.14.14.1
   H2O + an oxidized flavoprotein + 3,4-dihydroxybenzaldehyde ⇌ a reduced flavoprotein + dioxygen + 4-hydroxybenzaldehyde  (intracellular)
   Genes: MetaCyc_GHLS_4194_MONOMER or MetaCyc_GHLS_5108_MONOMER or MetaCyc_GHLS_6887_MONOMER

251. MNXR23379_i, EC 1.14.14.1
   hydroxyacetone + H2O + an oxidized flavoprotein ⇌ a reduced flavoprotein + acetone + dioxygen  (intracellular)
   Genes: MetaCyc_GHLS_4194_MONOMER or MetaCyc_GHLS_5108_MONOMER or MetaCyc_GHLS_6887_MONOMER

252. MNXR64127_i, EC 1.14.14.1
   N'-hydroxymethyl-norcotinine + H2O + an oxidized flavoprotein ⇌ a reduced flavoprotein + dioxygen + (-)-cotinine  (intracellular)
   Genes: MetaCyc_GHLS_4194_MONOMER or MetaCyc_GHLS_5108_MONOMER or MetaCyc_GHLS_6887_MONOMER

253. MNXR21195_i, EC 1.14.14.1
   H2O + an oxidized flavoprotein + formaldehyde + N-acetylserotonin ⇌ melatonin + a reduced flavoprotein + dioxygen  (intracellular)
   Genes: MetaCyc_GHLS_4194_MONOMER or MetaCyc_GHLS_5108_MONOMER or MetaCyc_GHLS_6887_MONOMER

254. MNXR24636_i, EC 1.14.14.1
   H2O + an oxidized flavoprotein + 2'-hydroxynicotine ⇌ (S)-nicotine + a reduced flavoprotein + dioxygen  (intracellular)
   Genes: MetaCyc_GHLS_4194_MONOMER or MetaCyc_GHLS_5108_MONOMER or MetaCyc_GHLS_6887_MONOMER

255. MNXR24689_i, EC 1.14.14.1
   (S)-nicotine + a reduced flavoprotein ⇌ nicotine-Δ1'5'-iminium ion + an oxidized flavoprotein  (intracellular)
   Genes: MetaCyc_GHLS_4194_MONOMER or MetaCyc_GHLS_5108_MONOMER or MetaCyc_GHLS_6887_MONOMER

256. MNXR64130_i, EC 1.14.14.1
   hydroxybupropion + H2O + an oxidized flavoprotein ⇌ a reduced flavoprotein + dioxygen + bupropion  (intracellular)
   Genes: MetaCyc_GHLS_4194_MONOMER or MetaCyc_GHLS_5108_MONOMER or MetaCyc_GHLS_6887_MONOMER

257. alkane,reduced-flavoprotein:oxygen oxidoreductase (RH-hydroxylating) (MNXR59606_i), EC 1.14.14.1
   H2O + an oxidized flavoprotein + a primary alcohol ⇌ a reduced flavoprotein + A + dioxygen  (intracellular)
   Genes: MetaCyc_GHLS_4194_MONOMER or MetaCyc_GHLS_5108_MONOMER or MetaCyc_GHLS_6887_MONOMER
   KEGG R04122

258. MNXR62772_i, EC 1.14.14.1
   D-mannopyranose + H2O + an oxidized flavoprotein ⇌ a reduced flavoprotein + 1,5-anhydro-D-mannitol + dioxygen  (intracellular)
   Genes: MetaCyc_GHLS_4194_MONOMER or MetaCyc_GHLS_5108_MONOMER or MetaCyc_GHLS_6887_MONOMER

259. 1,5-anhydro-D-mannitol:NADP+ oxidoreductase (MNXR8784_i), EC 1.1.1.292
   H(+) + 1,5-anhydro-D-fructose + NADPH ⇌ 1,5-anhydro-D-mannitol + NADP(+)  (intracellular)
   KEGG R08194

260. MNXR23862_i, EC 1.3.1.39
   H(+) + NADPH + a crotonyl-[acp] ⇌ NADP(+) + a butyryl-[acp]  (intracellular)
   Genes: MetaCyc_GHLS_4836_MONOMER or MetaCyc_GHLS_5143_MONOMER or MetaCyc_GHLS_113_MONOMER or MetaCyc_GHLS_473_MONOMER or MetaCyc_GHLS_2072_MONOMER or MetaCyc_GHLS_6933_MONOMER

261. MNXR63792_i, EC 2.3.1.41
   H(+) + a butyryl-[acp] + malonyl-CoA ⇌ CoA + CO(2) + a 3-oxo-hexanoyl-[acp]  (intracellular)
   Genes: MetaCyc_GHLS_6780_MONOMER or MetaCyc_GHLS_4836_MONOMER or MetaCyc_GHLS_5143_MONOMER or MetaCyc_GHLS_5337_MONOMER or MetaCyc_GHLS_113_MONOMER or MetaCyc_GHLS_473_MONOMER or MetaCyc_GHLS_1084_MONOMER or MetaCyc_GHLS_1088_MONOMER or MetaCyc_GHLS_1854_MONOMER or MetaCyc_GHLS_2072_MONOMER or MetaCyc_GHLS_2984_MONOMER or MetaCyc_GHLS_6781_MONOMER or MetaCyc_GHLS_6933_MONOMER

262. MNXR23864_i, EC 1.1.1.100
   H(+) + NADPH + a 3-oxo-hexanoyl-[acp] ⇌ an (R)-3-hydroxyhexanoyl-[acp] + NADP(+)  (intracellular)
   Genes: MetaCyc_GHLS_3609_MONOMER or MetaCyc_GHLS_3657_MONOMER or MetaCyc_GHLS_3951_MONOMER or MetaCyc_GHLS_3981_MONOMER or MetaCyc_GHLS_4038_MONOMER or MetaCyc_GHLS_4041_MONOMER or MetaCyc_GHLS_4322_MONOMER or MetaCyc_GHLS_4330_MONOMER or MetaCyc_GHLS_4347_MONOMER or MetaCyc_GHLS_4377_MONOMER or MetaCyc_GHLS_4421_MONOMER or MetaCyc_GHLS_4525_MONOMER or MetaCyc_GHLS_4529_MONOMER or MetaCyc_GHLS_4593_MONOMER or MetaCyc_GHLS_4597_MONOMER or MetaCyc_GHLS_4608_MONOMER or MetaCyc_GHLS_4622_MONOMER or MetaCyc_GHLS_4637_MONOMER or MetaCyc_GHLS_4640_MONOMER or MetaCyc_GHLS_4648_MONOMER or MetaCyc_GHLS_4766_MONOMER or MetaCyc_GHLS_4825_MONOMER or MetaCyc_GHLS_4836_MONOMER or MetaCyc_GHLS_4837_MONOMER or MetaCyc_GHLS_4859_MONOMER or MetaCyc_GHLS_4862_MONOMER or MetaCyc_GHLS_4871_MONOMER or MetaCyc_GHLS_4881_MONOMER or MetaCyc_GHLS_4883_MONOMER or MetaCyc_GHLS_4909_MONOMER or MetaCyc_GHLS_4927_MONOMER or MetaCyc_GHLS_4928_MONOMER or MetaCyc_GHLS_4932_MONOMER or MetaCyc_GHLS_4934_MONOMER or MetaCyc_GHLS_5143_MONOMER or MetaCyc_GHLS_5152_MONOMER or MetaCyc_GHLS_5157_MONOMER or MetaCyc_GHLS_5209_MONOMER or MetaCyc_GHLS_5505_MONOMER or MetaCyc_GHLS_5645_MONOMER or MetaCyc_GHLS_5712_MONOMER or MetaCyc_GHLS_5925_MONOMER or MetaCyc_GHLS_6006_MONOMER or MetaCyc_GHLS_6070_MONOMER or MetaCyc_GHLS_6176_MONOMER or MetaCyc_GHLS_6324_MONOMER or MetaCyc_GHLS_6457_MONOMER or MetaCyc_GHLS_6516_MONOMER or MetaCyc_GHLS_6554_MONOMER or MetaCyc_GHLS_6570_MONOMER or MetaCyc_GHLS_113_MONOMER or MetaCyc_GHLS_340_MONOMER or MetaCyc_GHLS_473_MONOMER or MetaCyc_GHLS_543_MONOMER or MetaCyc_GHLS_874_MONOMER or MetaCyc_GHLS_1086_MONOMER or MetaCyc_GHLS_1419_MONOMER or MetaCyc_GHLS_1464_MONOMER or MetaCyc_GHLS_1749_MONOMER or MetaCyc_GHLS_1760_MONOMER or MetaCyc_GHLS_1775_MONOMER or MetaCyc_GHLS_1953_MONOMER or MetaCyc_GHLS_2005_MONOMER or MetaCyc_GHLS_2072_MONOMER or MetaCyc_GHLS_2369_MONOMER or MetaCyc_GHLS_2503_MONOMER or MetaCyc_GHLS_2597_MONOMER or MetaCyc_GHLS_2632_MONOMER or MetaCyc_GHLS_2698_MONOMER or MetaCyc_GHLS_2976_MONOMER or MetaCyc_GHLS_2989_MONOMER or MetaCyc_GHLS_3154_MONOMER or MetaCyc_GHLS_6778_MONOMER or MetaCyc_GHLS_6824_MONOMER or MetaCyc_GHLS_6841_MONOMER or MetaCyc_GHLS_6933_MONOMER or MetaCyc_GHLS_7003_MONOMER or MetaCyc_GHLS_7020_MONOMER or MetaCyc_GHLS_7123_MONOMER or MetaCyc_GHLS_7154_MONOMER or MetaCyc_GHLS_7196_MONOMER or MetaCyc_GHLS_7199_MONOMER or MetaCyc_GHLS_7207_MONOMER or MetaCyc_GHLS_7216_MONOMER or MetaCyc_GHLS_7222_MONOMER or MetaCyc_GHLS_7244_MONOMER or MetaCyc_GHLS_7251_MONOMER or MetaCyc_GHLS_7262_MONOMER or MetaCyc_GHLS_7319_MONOMER or MetaCyc_GHLS_7360_MONOMER or MetaCyc_GHLS_7415_MONOMER or MetaCyc_GHLS_7640_MONOMER or MetaCyc_GHLS_7671_MONOMER or MetaCyc_GHLS_7673_MONOMER

263. MNXR23865_i, EC 4.2.1.59
   H2O + a trans hex-2-enoyl-[acp] ⇌ an (R)-3-hydroxyhexanoyl-[acp]  (intracellular)

264. MNXR24051_i, EC 1.14.13.20
   H2O + NADP(+) + 5-chloro-3-methylcatechol ⇌ H(+) + 4-chloro-2-methylphenol + dioxygen + NADPH  (intracellular)
   Genes: MetaCyc_GHLS_1340_MONOMER

265. MNXR22261_i, EC 1.4.3.19
   H(+) + 2-iminoacetate + hydrogen peroxide ⇌ glycine + dioxygen  (intracellular)
   Genes: MetaCyc_GHLS_4915_MONOMER

266. MNXR61836_i, EC 2.3.1.37
   H(+) + glycine + succinyl-CoA ⇌ CoA + CO(2) + 5-aminolevulinate  (intracellular)

267. 3-(indol-3-yl)pyruvate:ferredoxin oxidoreductase (decarboxylating,CoA-indole-acetylating) (MNXR8401_i), EC 1.2.7.8
   CO(2) + reduced ferredoxin + indol-3-ylacetyl-CoA(4-) ⇌ CoA + oxidized ferredoxin + 3-(indol-3-yl)pyruvate  (intracellular)
   Genes: MetaCyc_GHLS_243_MONOMER or MetaCyc_GHLS_3181_MONOMER
   KEGG R07161

268. choline,reduced-ferredoxin:oxygen oxidoreductase (MNXR59912_i), EC 1.14.15.7
   2 H(+) + 2 reduced ferredoxin + dioxygen + choline ⇌ 2 oxidized ferredoxin + H2O + betaine aldehyde hydrate  (intracellular)
   Genes: MetaCyc_GHLS_3947_MONOMER or MetaCyc_GHLS_5634_MONOMER or MetaCyc_GHLS_7786_MONOMER
   KEGG R05739

269. MNXR63292_i
   H2O + betaine aldehyde ⇌ betaine aldehyde hydrate  (intracellular)

270. MNXR61480_i, EC 1.2.7.3
   CO(2) + 2 reduced ferredoxin + succinyl-CoA ⇌ CoA + 2 oxidized ferredoxin + 2-oxoglutarate  (intracellular)

271. MNXR64142_i, EC 1.14.11.-
   CO(2) + succinate(2-) + a 2-hydroxy-3-methyl-branched 2,3,4-saturated fatty acyl-CoA ⇌ 2-oxoglutarate + dioxygen + a 3-methyl-branched 2,3,4-saturated fatty acyl-CoA  (intracellular)
   Genes: MetaCyc_GHLS_6874_MONOMER or MetaCyc_GHLS_6880_MONOMER or MetaCyc_GHLS_6920_MONOMER or MetaCyc_GHLS_3487_MONOMER

272. MNXR64141_i, EC 6.2.1.-
   diphosphate(3-) + AMP + a 3-methyl-branched 2,3,4-saturated fatty acyl-CoA ⇌ CoA + ATP + a 3-methyl-branched 2,3,4-saturated fatty acid  (intracellular)
   Genes: MetaCyc_GHLS_3465_MONOMER or MetaCyc_GHLS_1533_MONOMER or MetaCyc_GHLS_6885_MONOMER or MetaCyc_GHLS_6897_MONOMER

273. MNXR19210_i, EC 1.14.11.1
   CO(2) + (R)-carnitine + succinate(2-) ⇌ 2-oxoglutarate + dioxygen + 4-(trimethylammonio)butanoate  (intracellular)
   Genes: MetaCyc_GHLS_4034_MONOMER

274. MNXR3069_i, EC 1.1.1.42
   D-threo-isocitrate(3-) + NADP(+) ⇌ CO(2) + 2-oxoglutarate + NADPH  (intracellular)
   Genes: MetaCyc_GHLS_2742_MONOMER or MetaCyc_GHLS_2743_MONOMER

275. MNXR62060_i, EC 1.14.11.16
   CO(2) + succinate(2-) + peptide-3-hydroxy-L-aspartate ⇌ a [protein]-L-aspartate + 2-oxoglutarate + dioxygen  (intracellular)
   Genes: MetaCyc_GHLS_3884_MONOMER

276. MNXR36702_i, EC 1.14.11.2
   CO(2) + succinate(2-) + a [procollagen] trans 4-hyroxy-L-proline ⇌ 2-oxoglutarate + dioxygen + procollagen L-proline  (intracellular)
   Genes: MetaCyc_GHLS_7405_MONOMER

277. phytanoyl-CoA, 2-oxoglutarate:oxygen oxidoreductase (2-hydroxylating) (MNXR4258_i), EC 1.14.11.18
   CO(2) + succinate(2-) + 2-hydroxyphytanoyl-CoA(4-) ⇌ 2-oxoglutarate + dioxygen + phytanoyl-CoA(4-)  (intracellular)
   Genes: MetaCyc_GHLS_6874_MONOMER or MetaCyc_GHLS_6880_MONOMER or MetaCyc_GHLS_6920_MONOMER or MetaCyc_GHLS_3487_MONOMER or MetaCyc_GHLS_3318_MONOMER
   KEGG R05722

278. MNXR19607_i, EC 1.2.4.2
   2 H(+) + a [2-oxoglutarate dehydrogenase E2 protein] N6-lipoyl-L-lysine + 2-oxoglutarate ⇌ a [2-oxoglutarate dehydrogenase E2 protein] N6-S-succinyldihydrolipoyl-L-lysine + CO(2)  (intracellular)
   Genes: MetaCyc_GHLS_1508_MONOMER

279. MNXR63852_i, EC 2.3.1.61
   H(+) + a [2-oxoglutarate dehydrogenase E2 protein] N6-dihydrolipoyl-L-lysine + succinyl-CoA ⇌ CoA + a [2-oxoglutarate dehydrogenase E2 protein] N6-S-succinyldihydrolipoyl-L-lysine  (intracellular)
   Genes: MetaCyc_GHLS_1509_MONOMER or MetaCyc_GHLS_2317_MONOMER

280. MNXR23978_i, EC 4.1.1.87
   H(+) + a malonate decarboxylase (malonyl form) ⇌ CO(2) + a malonate decarboxylase (acetyl form)  (intracellular)
   Genes: MetaCyc_GHLS_1268_MONOMER or MetaCyc_GHLS_1270_MONOMER

281. MNXR23977_i, EC 2.3.1.187
   malonate(2-) + a malonate decarboxylase (acetyl form) ⇌ acetate + a malonate decarboxylase (malonyl form)  (intracellular)

282. MNXR63809_i, EC 2.3.1.-
   holo-[acyl-carrier protein] + malonyl-CoA ⇌ CoA + a malonate decarboxylase (malonyl form)  (intracellular)

283. phenyl acetate acetylhydrolase (MNXR35585_i), EC 3.1.1.2
   H2O + phenyl acetate ⇌ H(+) + acetate + phenol  (intracellular)
   Genes: MetaCyc_GHLS_2084_MONOMER
   KEGG R01241, R07342

284. aryl-sulfate sulfohydrolase (MNXR59230_i), EC 3.1.6.1
   H(+) + phenol + sulfate ⇌ aryl sulfate + H2O  (intracellular)
   Genes: MetaCyc_GHLS_713_MONOMER or MetaCyc_GHLS_6005_MONOMER
   KEGG R01243

285. MNXR61881_i, EC 1.1.1.91
   H(+) + an aromatic aldehyde + NADPH ⇌ phenol + NADP(+)  (intracellular)
   Genes: MetaCyc_GHLS_3938_MONOMER or MetaCyc_GHLS_4740_MONOMER or MetaCyc_GHLS_5646_MONOMER or MetaCyc_GHLS_6247_MONOMER or MetaCyc_GHLS_6335_MONOMER or MetaCyc_GHLS_6562_MONOMER or MetaCyc_GHLS_1806_MONOMER or MetaCyc_GHLS_2419_MONOMER or MetaCyc_GHLS_3316_MONOMER

286. L-aspartate:NADP+ oxidoreductase (deaminating) (MNXR8594_i), EC 1.4.1.21
   H2O + L-aspartate(1-) + NADP(+) ⇌ H(+) + NH4(+) + oxaloacetate + NADPH  (intracellular)
   Genes: MetaCyc_GHLS_4531_MONOMER
   KEGG R07165

287. 2,3-diaminopropanoate ammonia-lyase (adding water; pyruvate-forming) (MNXR1428_i), EC 4.3.1.15
   H(+) + 3-amino-L-alanine + H2O ⇌ 2 NH4(+) + pyruvate  (intracellular)
   Genes: MetaCyc_GHLS_3470_MONOMER
   KEGG R00195

288. MNXR62280_i, EC 1.4.3.4
   H2O + dioxygen + 5-MeOT ⇌ NH4(+) + hydrogen peroxide + 5-methoxyindoleacetaldehyde  (intracellular)
   Genes: MetaCyc_GHLS_6913_MONOMER or MetaCyc_GHLS_6917_MONOMER

289. R07641 (MNXR1067_i), EC 6.3.4.16, 6.3.5.5
   2 H(+) + carbamoyl phosphate(2-) + 2 ADP + phosphate ⇌ NH4(+) + 2 ATP + bicarbonate  (intracellular)
   Genes: MetaCyc_GHLS_1287_MONOMER or MetaCyc_GHLS_1289_MONOMER
   KEGG R07641

290. MNXR62080_i, EC 6.4.1.3
   H(+) + ADP + phosphate + (S)-methylmalonyl-CoA ⇌ ATP + bicarbonate + propanoyl-CoA  (intracellular)
   Genes: MetaCyc_GHLS_3842_MONOMER or MetaCyc_GHLS_1269_MONOMER

291. Cyanate aminohydrolase (MNXR1328_i), EC 4.2.1.104
   H(+) + 2 CO(2) + NH4(+) ⇌ 3 H(+) + isocyanic acid + bicarbonate  (intracellular)
   Genes: MetaCyc_GHLS_6236_MONOMER
   KEGG R10079

292. MNXR62030_i, EC 6.4.1.4
   H(+) + ADP + phosphate + 3-methylglutaconyl-CoA ⇌ ATP + bicarbonate + 3-methylcrotonyl-CoA  (intracellular)
   Genes: MetaCyc_GHLS_3844_MONOMER

293. MNXR6776_i, EC 4.1.1.31
   oxaloacetate + phosphate ⇌ bicarbonate + phosphoenolpyruvate  (intracellular)
   Genes: MetaCyc_GHLS_2639_MONOMER

294. MNXR61613_i, EC 2.7.3.9
   pyruvate + 3'-phospho-L-histidine ⇌ a [protein]-L-histidine + phosphoenolpyruvate  (intracellular)
   Genes: MetaCyc_GHLS_3041_MONOMER or MetaCyc_GHLS_3078_MONOMER

295. MNXR62005_i, EC 2.7.1.69
   3'-phospho-L-histidine + alpha-lactose ⇌ lactose 6-phosphate + a [protein]-L-histidine  (intracellular)
   Genes: MetaCyc_GHLS_3011_MONOMER or MetaCyc_GHLS_3040_MONOMER or MetaCyc_GHLS_7327_MONOMER

296. MNXR61950_i, EC 2.7.1.69
   H2O + a [protein]-L-histidine + D-fructofuranose 1-phosphate(2-) ⇌ keto-D-fructose + 3'-phospho-L-histidine  (intracellular)
   Genes: MetaCyc_GHLS_3011_MONOMER or MetaCyc_GHLS_3040_MONOMER or MetaCyc_GHLS_7327_MONOMER

297. MNXR37417_i, EC 2.7.1.4
   H(+) + ADP + beta-D-fructofuranose 6-phosphate(2-) ⇌ keto-D-fructose + ATP  (intracellular)
   Genes: MetaCyc_GHLS_1424_MONOMER or MetaCyc_GHLS_1539_MONOMER or MetaCyc_GHLS_1944_MONOMER or MetaCyc_GHLS_2815_MONOMER or MetaCyc_GHLS_3212_MONOMER

298. MNXR61962_i, EC 5.3.1.5
   D-glucopyranose ⇌ keto-D-fructose  (intracellular)
   Genes: MetaCyc_GHLS_1422_MONOMER or MetaCyc_GHLS_1428_MONOMER or MetaCyc_GHLS_1430_MONOMER or MetaCyc_GHLS_1893_MONOMER or MetaCyc_GHLS_2901_MONOMER

299. MNXR21907_i, EC 1.1.1.14
   H(+) + NADH(2-) + keto-D-fructose ⇌ D-glucitol + NAD(+)  (intracellular)
   Genes: MetaCyc_GHLS_4306_MONOMER or MetaCyc_GHLS_4744_MONOMER or MetaCyc_GHLS_6569_MONOMER or MetaCyc_GHLS_569_MONOMER or MetaCyc_GHLS_7361_MONOMER or MetaCyc_GHLS_7388_MONOMER

300. 3-Methylbutanol:NAD(P) oxidoreductase (MNXR16261_i), EC 1.1.1.1, 1.1.1.265
   H(+) + NADH(2-) + 3-methylbutanal ⇌ isoamylol + NAD(+)  (intracellular)
   Genes: MetaCyc_GHLS_5496_MONOMER or MetaCyc_GHLS_5972_MONOMER or MetaCyc_GHLS_6857_MONOMER
   KEGG R05685

301. RXN66-478
   phytol + NAD(+) ⇌ phytenal: C20H38O + NADH(2-) + H(+)  (intracellular)
   Genes: MetaCyc_GHLS_5496_MONOMER or MetaCyc_GHLS_5972_MONOMER or MetaCyc_GHLS_6857_MONOMER

302. MNXR21100_i, EC 1.1.1.1
   H(+) + NADH(2-) + 3-methoxy-4-hydroxyphenylglycolaldehyde ⇌ 3-methoxy-4-hydroxyphenylglycol + NAD(+)  (intracellular)
   Genes: MetaCyc_GHLS_5496_MONOMER or MetaCyc_GHLS_5972_MONOMER or MetaCyc_GHLS_6857_MONOMER

303. Secondary_alcohol:NAD+ oxidoreductase (MNXR8926_i), EC 1.1.1.1, 1.1.1.-
   H(+) + NADH(2-) + ketone ⇌ a secondary alcohol + NAD(+)  (intracellular)
   Genes: MetaCyc_GHLS_5496_MONOMER or MetaCyc_GHLS_5972_MONOMER or MetaCyc_GHLS_6857_MONOMER
   KEGG R00624

304. Secondary alcohol:NADP+ oxidoreductase (MNXR7089_i), EC 1.1.1.184
   H(+) + NADPH + ketone ⇌ a secondary alcohol + NADP(+)  (intracellular)
   Genes: MetaCyc_GHLS_4128_MONOMER or MetaCyc_GHLS_4308_MONOMER or MetaCyc_GHLS_4910_MONOMER or MetaCyc_GHLS_6458_MONOMER or MetaCyc_GHLS_547_MONOMER or MetaCyc_GHLS_3160_MONOMER or MetaCyc_GHLS_6981_MONOMER
   KEGG R03557

305. MNXR63284_i, EC 1.1.1.36
   H(+) + NADPH + acetoacetyl-CoA ⇌ (R)-3-hydroxybutanoyl-CoA(4-) + NADP(+)  (intracellular)
   Genes: MetaCyc_GHLS_1953_MONOMER

306. MNXR63991_i, EC 2.3.1.-
   CoA + a poly-β-hydroxybutyrate ⇌ (R)-3-hydroxybutanoyl-CoA(4-) + a poly-β-hydroxybutyrate  (intracellular)
   Genes: MetaCyc_GHLS_4809_MONOMER

307. NADPH2:quinone oxidoreductase (MNXR35716_i), EC 1.6.5.5
   a quinone + NADPH ⇌ NADP(+) + semiquinone  (intracellular)
   Genes: MetaCyc_GHLS_3663_MONOMER or MetaCyc_GHLS_3919_MONOMER or MetaCyc_GHLS_4575_MONOMER or MetaCyc_GHLS_4618_MONOMER or MetaCyc_GHLS_4908_MONOMER or MetaCyc_GHLS_5190_MONOMER or MetaCyc_GHLS_5390_MONOMER or MetaCyc_GHLS_5886_MONOMER or MetaCyc_GHLS_6016_MONOMER or MetaCyc_GHLS_6337_MONOMER or MetaCyc_GHLS_6465_MONOMER or MetaCyc_GHLS_415_MONOMER or MetaCyc_GHLS_714_MONOMER or MetaCyc_GHLS_1331_MONOMER or MetaCyc_GHLS_1704_MONOMER or MetaCyc_GHLS_1938_MONOMER or MetaCyc_GHLS_2464_MONOMER or MetaCyc_GHLS_2501_MONOMER
   KEGG R02364

308. cinnamyl-alcohol:NADP+ oxidoreductase (MNXR7091_i), EC 1.1.1.195
   H(+) + cinnamaldehyde + NADPH ⇌ cinnamyl alcohol + NADP(+)  (intracellular)
   Genes: MetaCyc_GHLS_1214_MONOMER
   KEGG R03054

309. magnesium-protoporphyrin IX monomethyl ester (oxidative) cyclase (MNXR56195_i), EC 1.14.13.81
   5 H2O + 3 NADP(+) + divinyl protochlorophyllide a ⇌ 3 H(+) + 3 dioxygen + 3 NADPH + magnesium-protoporphyrin IX 13-monomethyl ester  (intracellular)
   Genes: MetaCyc_GHLS_1138_MONOMER
   KEGG R10068

310. MNXR22558_i
   H(+) + nitrite + pyruvate ⇌ pyruvate oxime + dioxygen  (intracellular)

311. MNXR22557_i
   pyruvate + hydroxylamine ⇌ H2O + pyruvate oxime  (intracellular)

312. MNXR21314_i, EC 1.13.11.2
   H(+) + 2-hydroxy-6-oxohepta-2,4-dienoate ⇌ 3-methylcatechol + dioxygen  (intracellular)
   Genes: MetaCyc_GHLS_4533_MONOMER or MetaCyc_GHLS_4601_MONOMER or MetaCyc_GHLS_6385_MONOMER or MetaCyc_GHLS_7735_MONOMER

313. L-gulonolactone oxidase (MNXR26543_i), EC 1.1.3.8
   H(+) + ascorbate + hydrogen peroxide ⇌ dioxygen + L-gulono-1,4-lactone  (intracellular)
   Genes: MetaCyc_GHLS_6177_MONOMER or MetaCyc_GHLS_6429_MONOMER
   KEGG R10053

314. methane,NADPH:oxygen oxidoreductase (hydroxylating) (MNXR7502_i), EC 1.14.13.25, 1.14.18.3
   H(+) + dioxygen + NADPH + methane ⇌ methanol + H2O + NADP(+)  (intracellular)
   Genes: MetaCyc_GHLS_6391_MONOMER or MetaCyc_GHLS_4541_MONOMER or MetaCyc_GHLS_6389_MONOMER
   KEGG R01143

315. methanol:hydrogen-peroxide oxidoreductase (MNXR4427_i), EC 1.11.1.21, 1.11.1.6, 1.11.1.7
   2 H2O + formaldehyde ⇌ methanol + hydrogen peroxide  (intracellular)
   Genes: Bcep18194_A3196 or Bcep18194_B2194 or Bcep18194_C7513 or Bcep18194_A3814
   KEGG R00602

316. MNXR24752_i, EC 3.1.1.1
   H(+) + methanol + salicylate ⇌ methyl salicylate + H2O  (intracellular)
   Genes: MetaCyc_GHLS_5401_MONOMER or MetaCyc_GHLS_4373_MONOMER or MetaCyc_GHLS_6498_MONOMER or MetaCyc_GHLS_2062_MONOMER or MetaCyc_GHLS_2821_MONOMER or MetaCyc_GHLS_6859_MONOMER or MetaCyc_GHLS_7740_MONOMER